Solute transport > primary active transport > V-type ATPase complex > peripheral V1 subcomplex > subunit D
Coffea canephora, MapMan bin assignment (PLAZA 5.0)

Identifier: 24.1.1.2.4
Parent bin: Solute transport > primary active transport > V-type ATPase complex > peripheral V1 subcomplex

Genes assigned to this bin (1):
- Cc05_g09150
